UMP biosynthesis via salvage pathway in Calonectris borealis

Class: Pyrimidine metabolism. Proteins placed by automatic annotation (unreviewed entries).

Sub-pathway: UMP from uridine
Step 1 of 1: uridine/cytidine kinase (EC 2.7.1.48). Genes: Uckl1_0 (CALBOR_R04539, A0A7L3XLB1), Uckl1_1 (CALBOR_R03485, A0A7L3XZJ6), Uck2 (CALBOR_R09698, A0A7L3YAB8)
  uridine + ATP = UMP + ADP + H(+) [RHEA:16825]
  cytidine + ATP = CMP + ADP + H(+) [RHEA:24674]
Step 1 of 1: uridine/cytidine kinase (EC 2.7.1.48). Genes: Uck1 (CALBOR_R04664, A0A7L3Y7P1)
  cytidine + ATP = CMP + ADP + H(+) [RHEA:24674]
  uridine + ATP = UMP + ADP + H(+) [RHEA:16825]

Sub-pathway: uracil from uridine (phosphorylase route)
Step 1 of 1: uridine phosphorylase (EC 2.4.2.3); pyrimidine-nucleoside phosphorylase (EC 2.4.2.2). Genes: Upp1 (CALBOR_R11111, A0A7L3XB31), Upp2 (CALBOR_R05305, A0A7L3Y5N6)
  uridine + phosphate = alpha-D-ribose 1-phosphate + uracil [RHEA:24388]
